# Hypertrophic cardiomyopathy - Mus caroli (Ryukyu mouse)
KEGG pathway mcal05410
Organism: Mus caroli (Ryukyu mouse) (Eukaryotes > Animals > Mammals > Rodents)
Derived from the reference map by orthology, which does not show that the pathway is active here.
Class: Human Diseases > Cardiovascular disease

## Interactions and regulation (reference wiring, genes placed by orthology)
- Key: -> activation, -| inhibition, => induced expression, =| repressed expression, --- binding, -+- dissociation, ..> indirect effect, -/- lost interaction, ... state change.
- Lama2/Lama1 --- Dag1
- Dag1 --- Dag1
- Dag1 --- Dmd
- Dmd --- Actb/Actg1
- Itgb1 group (Itgb1, Itgb3, Itgb4, Itgb5, Itgb6, Itgb7, Itgb8) --- Actb/Actg1
- Sspn --- the complex of Sgcd + Sgcg/Sgcz + Sgcb + Sgca/Sgce
- Dtna --- the complex of Snta1/Sntb2/Sntb1 + Nos1 + Dmd
- Cav3 --- Nos1
- Tnnc1 --- Tnni3; Tnnt2
- Tnnt2 --- Tnni3; Tpm1 group (Tpm1, Tpm2, Tpm3, Tpm4)
- Tnni3 --- Actc1
- Actc1 --- Tpm1 group; Myh7/Myh6
- Myh7/Myh6 --- Myl3; Myl2
- Mybpc3 --- Myh7/Myh6

## Genes
- Ace (110304805): angiotensin-converting enzyme [K01283; EC 3.4.15.1]
- 110305195: angiotensin-converting enzyme-like protein Ace3 isoform X1 [K01283; EC 3.4.15.1]
- Tnf (110284110): tumor necrosis factor [K03156]
- Cacna1c (110295755): voltage-dependent calcium channel L type alpha-1C [K04850]
- Cacna1d (110309492): voltage-dependent L-type calcium channel subunit alpha-1D isoform X1 [K04851]
- Cacna1f (110286673): voltage-dependent L-type calcium channel subunit alpha-1F [K04853]
- Cacna1s (110296075): voltage-dependent L-type calcium channel subunit alpha-1S [K04857]
- Cacna2d1 (110295349): voltage-dependent calcium channel subunit alpha-2/delta-1 isoform X1 [K04858]
- Cacna2d2 (110301155): voltage-dependent calcium channel subunit alpha-2/delta-2 isoform X1 [K04859]
- Cacna2d3 (110309146): voltage-dependent calcium channel subunit alpha-2/delta-3 isoform X1 [K04860]
- Cacna2d4 (110295757): voltage-dependent calcium channel subunit alpha-2/delta-4 [K04861]
- Cacnb1 (110304211): voltage-dependent L-type calcium channel subunit beta-1 isoform X1 [K04862]
- Cacnb2 (110290272): voltage-dependent L-type calcium channel subunit beta-2 isoform X1 [K04863]
- Cacnb3 (110310131): voltage-dependent L-type calcium channel subunit beta-3 isoform X1 [K04864]
- Cacnb4 (110308006): voltage-dependent L-type calcium channel subunit beta-4 isoform X1 [K04865]
- Cacng1 (110306271): voltage-dependent calcium channel gamma-1 subunit [K04866]
- Cacng2 (110310670): voltage-dependent calcium channel gamma-2 subunit [K04867]
- Cacng3 (110298765): voltage-dependent calcium channel gamma-3 subunit [K04868]
- Cacng4 (110305755): voltage-dependent calcium channel gamma-4 subunit [K04869]
- Cacng5 (110305659): voltage-dependent calcium channel gamma-5 subunit [K04870]
- Cacng6 (110299392): voltage-dependent calcium channel gamma-6 subunit [K04871]
- Cacng7 (110298853): voltage-dependent calcium channel gamma-7 subunit [K04872]
- Cacng8 (110297342): voltage-dependent calcium channel gamma-8 subunit [K04873]
- Ryr2 (110308440): ryanodine receptor 2 isoform X1 [K04962]
- Il6 (110295330): interleukin-6 [K05405]
- Igf1 (110304009): insulin-like growth factor I isoform X1 [K05459]
- Lama2 (110302840): laminin subunit alpha-2 isoform X3 [K05637]
- Lama1 (110312520): laminin subunit alpha-1 isoform X1 [K05637]
- Actb (110295381): actin, cytoplasmic 1 [K05692]
- Actg1 (110304283): actin, cytoplasmic 2 [K05692]
- Itgb1 (110299930): integrin beta-1 isoform X2 [K05719]
- Slc8a2 (110297788): sodium/calcium exchanger 2 isoform X1 [K05849]
- Slc8a3 (110306723): sodium/calcium exchanger 3 isoform X1 [K05849]
- Slc8a1 (110312337): sodium/calcium exchanger 1 isoform X1 [K05849]
- Atp2a2 (110295033): sarcoplasmic/endoplasmic reticulum calcium ATPase 2 [K05853; EC 7.2.2.10]
- Atp2a1 (110299270): sarcoplasmic/endoplasmic reticulum calcium ATPase 1 isoform X1 [K05853; EC 7.2.2.10]
- Atp2a3 (110304358): sarcoplasmic/endoplasmic reticulum calcium ATPase 3 isoform X2 [K05853; EC 7.2.2.10]
- Tnnc1 (110309752): troponin C, slow skeletal and cardiac muscles [K05865]
- Dag1 (110301140): dystroglycan 1 [K06265]
- Itga2b (110304761): integrin alpha-IIb [K06476]
- Itga1 (110307562): integrin alpha-1 [K06480]
- Itga2 (110308074): integrin alpha-2 isoform X2 [K06481]
- Itga3 (110304308): integrin alpha-3 [K06482]
- Itga4 (110289008): integrin alpha-4 [K06483]
- Itga5 (110310456): integrin alpha-5 [K06484]
- Itga6 (110285509): integrin alpha-6 isoform X2 [K06485]
- Itgav (110311058): integrin alpha-V isoform X1 [K06487]
- Itgb3 (110305072): integrin beta-3 [K06493]
- Itgb4 (110304271): integrin beta-4 isoform X2 [K06525]
- Itga7 (110302898): integrin alpha-7 isoform X1 [K06583]
- Itga8 (110289369): integrin alpha-8 [K06584]
- Itga9 (110301527): integrin alpha-9 [K06585]
- Itga10 (110291521): integrin alpha-10 isoform X1 [K06586]
- Itga11 (110301610): integrin alpha-11 [K06587]
- Itgb5 (110311493): integrin beta-5 [K06588]
- Itgb6 (110289784): integrin beta-6 [K06589]
- Itgb7 (110310547): integrin beta-7 [K06590]
- Itgb8 (110307232): integrin beta-8 [K06591]
- Prkaa2 (110292593): 5'-AMP-activated protein kinase catalytic subunit alpha-2 isoform X1 [K07198; EC 2.7.11.31]
- Prkaa1 (110310318): 5'-AMP-activated protein kinase catalytic subunit alpha-1 isoform X1 [K07198; EC 2.7.11.31]
- Prkab2 (110290879): 5'-AMP-activated protein kinase subunit beta-2 isoform X1 [K07199]
- Prkab1 (110295068): 5'-AMP-activated protein kinase subunit beta-1 [K07199]
- Prkag2 (110293866): 5'-AMP-activated protein kinase subunit gamma-2 isoform X1 [K07200]
- Prkag3 (110297812): 5'-AMP-activated protein kinase subunit gamma-3 [K07200]
- Prkag1 (110310242): 5'-AMP-activated protein kinase subunit gamma-1 [K07200]
- Des (110294864): desmin [K07610]
- Tpm3 (110290600): tropomyosin alpha-3 chain isoform X1 [K09290]
- Agt (110299606): angiotensinogen isoform X1 [K09821]
- Myl2 (110294798): myosin regulatory light chain 2, ventricular/cardiac muscle isoform isoform X1 [K10351]
- Dmd (110286511): dystrophin isoform X4 [K10366]
- Tpm1 (110300974): tropomyosin alpha-1 chain isoform X2 [K10373]
- Tpm2 (110292186): tropomyosin beta chain isoform X1 [K10374]
- Tpm4 (110299670): tropomyosin alpha-4 chain [K10375]
- Tnni3 (110298605): troponin I, cardiac muscle [K12044]
- Tnnt2 (110289879): troponin T, cardiac muscle isoform X5 [K12045]
- Actc1 (110308886): actin, alpha cardiac muscle 1 [K12314]
- Sgcd (110305391): delta-sarcoglycan [K12563]
- Sgcg (110309111): gamma-sarcoglycan [K12564]
- Sgca (110305414): alpha-sarcoglycan [K12565]
- Sgcb (110294791): beta-sarcoglycan [K12566]
- Ttn (110310290): titin isoform X1 [K12567; EC 2.7.11.1]
- Mybpc3 (110284709): myosin-binding protein C, cardiac-type [K12568]
- Emd (110286860): emerin [K12569]
- Lmna (110290577): lamin isoform X2 [K12641]
- Myl3 (110301920): myosin light chain 3 [K12749]
- Cav3 (110296907): caveolin-3 [K12959]
- Nos1 (110294416): nitric oxide synthase, brain isoform X2 [K13240; EC 1.14.13.39]
- Tgfb1 (110298438): transforming growth factor beta-1 proprotein [K13375]
- Tgfb2 (110292955): transforming growth factor beta-2 proprotein isoform X1 [K13376]
- Tgfb3 (110306834): transforming growth factor beta-3 proprotein [K13377]
- Edn1 (110308576): endothelin-1 [K16366]
- Myh7 (110309088): myosin-7 [K17751]
- Myh6 (110309092): myosin-6 isoform X2 [K17751]
- Sspn (110296865): sarcospan [K22194]
- Snta1 (110286526): alpha-syntrophin [K24063]
- Sntb2 (110300537): beta-syntrophin [K24064]
- Sntb1 (110310519): beta-syntrophin [K24064]
- Dtna (110285008): dystrobrevin alpha [K26998]
- Sgce (110295977): epsilon-sarcoglycan [K27061]
- Sgcz (110299942): zeta-sarcoglycan [K27062]
